Tetrahydrofolate biosynthesis in Patiriisocius marinus

Class: Cofactor biosynthesis. Proteins placed by automatic annotation (unreviewed entries).

Sub-pathway: 2-amino-4-hydroxy-6-hydroxymethyl-7,8-dihydropteridine diphosphate from 7,8-dihydroneopterin triphosphate
Step 3 of 4: dihydroneopterin aldolase (EC 4.1.2.25). Genes: folB (ULMA_07530, A0A5J4IMU4)
  7,8-dihydroneopterin = 6-hydroxymethyl-7,8-dihydropterin + glycolaldehyde [RHEA:10540]

Sub-pathway: 5,6,7,8-tetrahydrofolate from 7,8-dihydrofolate
Step 1 of 1: dihydrofolate reductase (EC 1.5.1.3). Genes: dfrA (ULMA_27180, A0A5J4J402)
  (6S)-5,6,7,8-tetrahydrofolate + NADP(+) = 7,8-dihydrofolate + NADPH + H(+) [RHEA:15009]

Not placed at a step:
Other members. Genes: ULMA_30830 (A0A5J4ISI5)
